One subsystem of EMBL GEMs Lactobacillus concavus DSM 17758, a genome-scale metabolic model of Lactobacillus concavus DSM 17758: 33 reactions and 1 gene.
The model file names no subsystems; reactions are grouped by the subsystem or pathway that their identifiers have in BiGG, VMH, KEGG or MetaCyc, so a group may be only a fragment of its pathway.

- 2',3'-Cyclic AMP [extracellular space] <=> 2',3'-Cyclic AMP [periplasm]. 23cAMP transport via diffusion (extracellular to periplasm), no gene assigned.
- 2',3'-Cyclic CMP [extracellular space] <=> 2',3'-Cyclic CMP [periplasm]. 23cCMP transport via diffusion (extracellular to periplasm), no gene assigned.
- 2',3'-Cyclic GMP [extracellular space] <=> 2',3'-Cyclic GMP [periplasm]. 23cGMP transport via diffusion (extracellular to periplasm), no gene assigned.
- 2',3'-Cyclic UMP [extracellular space] <=> 2',3'-Cyclic UMP [periplasm]. 23cUMP transport via diffusion (extracellular to periplasm), no gene assigned.
- Adenine [extracellular space] <=> Adenine [periplasm]. Adenine transport via diffusion (extracellular to periplasm), no gene assigned.
- Aminoimidazole-riboside [extracellular space] <=> Aminoimidazole-riboside [periplasm]. Aminoimidazole riboside transport via diffusion extracellular to periplasm, no gene assigned.
- N-Acetyl-D-glucosamine(anhydrous)N-Acetylmuramic acid [extracellular space] <=> N-Acetyl-D-glucosamine(anhydrous)N-Acetylmuramic acid [periplasm]. GlcNAc-anhMurNAc transport via diffusion (extracellular to periplasm), no gene assigned.
- Cadmium [extracellular space] <=> Cadmium [periplasm]. Cadmium (Cd+2) transport via diffusion (extracellular to periplasm), no gene assigned.
- Cellobiose [extracellular space] <=> Cellobiose [periplasm]. Cellobiose transport transport via diffusion extracellular to periplasm, encoded by WP_057823705.1.
- Cellobiose [periplasm] => Cellobiose [cytosol]. Cellobiose transport via permease, no gene assigned.
- Chloride [extracellular space] <=> Chloride [periplasm]. Chloride (Cl-1) transport via diffusion (extracellular to periplasm), no gene assigned.
- Cu+ [extracellular space] <=> Cu+ [periplasm]. Copper (Cu+1) transport via diffusion (extracellular to periplasm), no gene assigned.
- Cytidine [extracellular space] <=> Cytidine [periplasm]. Cytidine transport via diffusion (extracellular to periplasm), no gene assigned.
- D-Alanine [extracellular space] <=> D-Alanine [periplasm]. D-Alanine transport via diffusion (extracellular to periplasm), no gene assigned.
- D Arabinose [extracellular space] <=> D Arabinose [periplasm]. D-arabinose transport via diffusion (extracellular to periplasm), encoded by WP_057823705.1.
- Fe2+ [extracellular space] <=> Fe2+ [periplasm]. Iron (II) transport via diffusion (extracellular to periplasm), no gene assigned.
- Fe3+ [extracellular space] <=> Fe3+ [periplasm]. Iron (III) transport via diffusion (extracellular to periplasm), no gene assigned.
- D-Fructose [extracellular space] <=> D-Fructose [periplasm]. D-fructose transport via diffusion (extracellular to periplasm), no gene assigned.
- Sn-Glycero-3-phosphoethanolamine [extracellular space] <=> Sn-Glycero-3-phosphoethanolamine [periplasm]. Glycero-3-phosphoethanolamine transport via diffusion (extracellular to periplasm), no gene assigned.
- D-Galactose [extracellular space] <=> D-Galactose [periplasm]. D-galactose transport via diffusion (extracellular to periplasm), no gene assigned.
- D-Glucose [extracellular space] <=> D-Glucose [periplasm]. Glucose transport via diffusion (extracellular to periplasm), no gene assigned.
- Glycerol 3-phosphate [extracellular space] <=> Glycerol 3-phosphate [periplasm]. Glycerol-3-phosphate transport via diffusion (extracellular to periplasm), no gene assigned.
- Guanosine [extracellular space] <=> Guanosine [periplasm]. Guanosine transport via diffusion (extracellular to periplasm), no gene assigned.
- H2O [extracellular space] <=> H2O [periplasm]. H2O transport via diffusion (extracellular to periplasm), spontaneous (no gene).
- Potassium [extracellular space] <=> Potassium [periplasm]. Potassium transport via diffusion (extracellular to periplasm), no gene assigned.
- Lactose [extracellular space] <=> Lactose [periplasm]. Lactose transport via diffusion (extracellular to periplasm), no gene assigned.
- Melibiose [extracellular space] <=> Melibiose [periplasm]. Melibiose transport via diffusion (extracellular to periplasm), no gene assigned.
- Ammonium [extracellular space] <=> Ammonium [periplasm]. Ammonia transport via diffusion (extracellular to periplasm), spontaneous (no gene).
- Nitrite [extracellular space] <=> Nitrite [periplasm]. Nitrite transport via diffusion (extracellular to periplasm), no gene assigned.
- Propanal [extracellular space] <=> Propanal [periplasm]. Propanal transport via diffusion (extracellular to periplasm), no gene assigned.
- Putrescine [extracellular space] <=> Putrescine [periplasm]. Putrescine transport via diffusion (extracellular to periplasm), no gene assigned.
- Pyruvate [extracellular space] <=> Pyruvate [periplasm]. Pyruvate transport via diffusion (extracellular to periplasm), no gene assigned.
- Raffinose [extracellular space] <=> Raffinose [periplasm]. Raffinose transport transport via diffusion extracellular to periplasm, encoded by WP_057823705.1.

Subsystem: Transport, Outer Membrane Porin